External stimuli response > pathogen > defense mechanisms > WRKY33-dependent plant immunity
Cardamine hirsuta, MapMan bin assignment (PLAZA 5.0)

Identifier: 26.9.3.3
Parent bin: External stimuli response > pathogen > defense mechanisms
Child terms with annotated genes: External stimuli response > pathogen > defense mechanisms > WRKY33-dependent plant immunity > transcription factor (WRKY33) (1); External stimuli response > pathogen > defense mechanisms > WRKY33-dependent plant immunity > WRKY33-activating protein (SIB) (2)

External stimuli response > pathogen > defense mechanisms > WRKY33-dependent plant immunity > transcription factor (WRKY33) (1):
CARHR133160

External stimuli response > pathogen > defense mechanisms > WRKY33-dependent plant immunity > WRKY33-activating protein (SIB) (2):
- CARHR136270
- CARHR166850
